Other glycan degradation - Chitinophaga pinensis
KEGG pathway cpi00511
Organism: Chitinophaga pinensis (Prokaryotes > Bacteria > Bacteroidota > Chitinophaga)
The steps and any description are KEGG's general ones. This genome's genes are matched to them by orthology.
Class: Metabolism > Glycan biosynthesis and metabolism

## Genes
- Cpin_0106: Beta-galactosidase [K01190; EC 3.2.1.23]
- Cpin_1810: glycoside hydrolase family 2 sugar binding [K01190; EC 3.2.1.23]
- Cpin_2469: glycoside hydrolase family 2 TIM barrel [K01190; EC 3.2.1.23]
- Cpin_2720: glycoside hydrolase family 2 TIM barrel [K01190; EC 3.2.1.23]
- Cpin_6171: glycoside hydrolase family 2 sugar binding [K01190; EC 3.2.1.23]
- Cpin_1487: Beta-N-acetylhexosaminidase [K12373; EC 3.2.1.52]
- Cpin_1798: Beta-N-acetylhexosaminidase [K12373; EC 3.2.1.52]
- Cpin_1915: Beta-N-acetylhexosaminidase [K12373; EC 3.2.1.52]
- Cpin_4994: Beta-N-acetylhexosaminidase [K12373; EC 3.2.1.52]
- Cpin_5260: Beta-N-acetylhexosaminidase [K12373; EC 3.2.1.52]
- Cpin_4822: glycosyl hydrolase 38 domain protein [K01191; EC 3.2.1.24]
- Cpin_7055: glycoside hydrolase family 2 sugar binding [K01192; EC 3.2.1.25]
- Cpin_1483: Alpha-L-fucosidase [K01206; EC 3.2.1.51]
- Cpin_1916: Alpha-L-fucosidase [K01206; EC 3.2.1.51]
- Cpin_2596: Alpha-L-fucosidase [K01206; EC 3.2.1.51]
- Cpin_3264: Alpha-L-fucosidase [K01206; EC 3.2.1.51]
- Cpin_4241: glycoside hydrolase family 29 (alpha-L-fucosidase) [K01206; EC 3.2.1.51]
- Cpin_6474: coagulation factor 5/8 type domain protein [K01206; EC 3.2.1.51]
- Cpin_6558: coagulation factor 5/8 type domain protein [K01206; EC 3.2.1.51]
- Cpin_6806: Alpha-L-fucosidase [K01206; EC 3.2.1.51]
- Cpin_7054: Alpha-L-fucosidase [K01206; EC 3.2.1.51]
- Cpin_5543: Alpha-L-fucosidase [K15923; EC 3.2.1.51]
- Cpin_6800: Alpha-L-fucosidase [K15923; EC 3.2.1.51]
- Cpin_7192: Alpha-L-fucosidase [K15923; EC 3.2.1.51]
- Cpin_6563: N(4)-(beta-N-acetylglucosaminyl)-L-asparaginase [K01444; EC 3.5.1.26]
- Cpin_3590: Glucan endo-1,6-beta-glucosidase [K01201; EC 3.2.1.45]
- Cpin_4356: Glucan endo-1,6-beta-glucosidase [K01201; EC 3.2.1.45]
- Cpin_6735: glycoside hydrolase family 30 [K01201; EC 3.2.1.45]
- Cpin_6736: glycoside hydrolase family 30 [K01201; EC 3.2.1.45]
